Pathway: Nicotinate and nicotinamide metabolism - Gardnerella piotii
KEGG pathway gpt00760
Organism: Gardnerella piotii (Prokaryotes > Bacteria > Actinomycetota > Gardnerella)
The steps and any description are KEGG's general ones. This genome's genes are matched to them by orthology.
Only part of this genome's gene assignments is listed here.
Class: Metabolism > Metabolism of cofactors and vitamins

Reactions
- Nicotinate D-ribonucleotide <=> Deamino-NAD+. ATP + Nicotinate D-ribonucleotide <=> Diphosphate + Deamino-NAD+ (R03005, EC 2.7.7.18). Catalysed by nicotinate-nucleotide adenylyltransferase: nadD (K9E43_00445).
- Nicotinamide D-ribonucleotide <=> NAD+. ATP + Nicotinamide D-ribonucleotide <=> Diphosphate + NAD+ (R00137, EC 2.7.7.18). Catalysed by nicotinate-nucleotide adenylyltransferase: nadD.
